Path2Models BMID000000140267: Ether lipid metabolism
Organism: Korarchaeum cryptofilum (strain OPF8)
1 reaction and 1 gene.
The model assigns no subsystems; reactions are grouped by the KEGG pathway of their KEGG reaction, so a group may be only a fragment of its pathway. Arrows are two-way because the pipeline did not curate directions.

- 1-acylglycerone 3-phosphate + fatty alcohol ⇌ Long-chain acid anion + O-alkylglycerone phosphate in the intracellular. 1-Acyl-glycerone-3-phosphate:long-chain-alcohol O-3-phospho-2-oxopropanyltransferase (EC 2.5.1.26), encoded by KCR_RS01560 [Kcr_0300].